Peptidoglycan biosynthesis in [Leptolyngbya] sp. PCC 7376
Subsystem of KBase model GCF_000316605.1, a genome-scale metabolic model of [Leptolyngbya] sp. PCC 7376. It holds 5 reactions and 3 genes.
The model file names no subsystems; reactions are grouped by the subsystem or pathway that their identifiers have in BiGG, VMH, KEGG or MetaCyc, so a group may be only a fragment of its pathway.

1. Undecaprenyl-diphosphate phosphohydrolase (rxn03901_c0), EC 3.6.1.27
   H2O + Bactoprenyl diphosphate => Phosphate + 2 H+ + Undecaprenylphosphate  (cytosol)
   Genes: LEPTO7376_RS04770

2. UDPMurAc(oyl-L-Ala-D-gamma-Glu-L-Lys-D-Ala-D-Ala):undecaprenyl-phosphate phospho-N-acetylmuramoyl-pentapeptide-transferase (rxn03903_c0), EC 2.7.8.13
   Undecaprenylphosphate + UDPMurAc(oyl-L-Ala-D-gamma-Glu-L-Lys-D-Ala-D-Ala) <=> UMP + MurAc(oyl-L-Ala-D-gamma-Glu-L-Lys-D-Ala-D-Ala)-diphospho- undecaprenol  (cytosol)
   Genes: LEPTO7376_RS13500

3. UDP-N-acetylmuramoyl-L-alanyl-gamma-D-glutamyl-meso-2,6-diaminopimeloyl-D-alanyl-D-alanine:undecaprenyl-phosphate phospho-N-acetylmuramoyl-pentapeptide-transferase (rxn03904_c0), EC 2.7.8.13
   Undecaprenylphosphate + UDP-N-acetylmuramoyl-L-alanyl-D-glutamyl-6-carboxy-L-lysyl-D-alanyl- D-alanine <=> UMP + Undecaprenyl-diphospho-N-acetylmuramoyl-L-alanyl-D-glutamyl-meso-2-6-diaminopimeloyl-D-alanyl-D-alanine  (cytosol)
   Genes: LEPTO7376_RS13500

4. UDP-N-acetyl-D-glucosamine:undecaprenyl-diphospho-N-acetylmuramoyl-L-alanyl-gamma-D-glutamyl-meso-2,6-diaminopimeloyl-D-alanyl-D-alanine 4-beta-N-acetylglucosaminlytransferase (rxn03408_c0), EC 2.4.1.227
   UDP-N-acetylglucosamine + Undecaprenyl-diphospho-N-acetylmuramoyl-L-alanyl-D-glutamyl-meso-2-6-diaminopimeloyl-D-alanyl-D-alanine <=> UDP + Undecaprenyl-diphospho-N-acetylmuramoyl--N-acetylglucosamine-L-ala-D-glu-meso-2-6-diaminopimeloyl-D-ala-D-ala  (cytosol)
   Genes: LEPTO7376_RS17575

5. UDP-N-acetyl-D-glucosamine:N-acetyl-alpha-D-muramyl(oyl-L-Ala-gamma-D-Glu-L-Lys-D-Ala-D-Ala)-diphosphoundecaprenol 4-beta-N-acetylglucosaminlytransferase (rxn03933_c0), EC 2.4.1.227
   UDP-N-acetylglucosamine + MurAc(oyl-L-Ala-D-gamma-Glu-L-Lys-D-Ala-D-Ala)-diphospho- undecaprenol <=> UDP + Undecaprenyl-diphospho-N-acetylmuramoyl-(N-acetylglucosamine)-L-alanyl-gamma-D-glutamyl-L-lysyl-D-alanyl-D-alanine  (cytosol)
   Genes: LEPTO7376_RS17575